KBase model GCF_000147055.1: Ubiquinone and other terpenoid-quinone biosynthesis
Organism: Dickeya dadantii 3937
18 reactions and 24 genes.
The model file names no subsystems; reactions are grouped by the subsystem or pathway that their identifiers have in BiGG, VMH, KEGG or MetaCyc, so a group may be only a fragment of its pathway.

1. L-Tyrosine:2-oxoglutarate aminotransferase, EC 2.6.1.1, 2.6.1.5, 2.6.1.57
   2-Oxoglutarate + L-Tyrosine ⇌ L-Glutamate + p-hydroxyphenylpyruvate  (cytosol)
   Genes: (DDA3937_RS08230 and DDA3937_RS14180 and DDA3937_RS12915 and DDA3937_RS07555 and DDA3937_RS00500 and DDA3937_RS14050 and DDA3937_RS01120 and DDA3937_RS02130) or DDA3937_RS17545 or DDA3937_RS09730

2. 4-Hydroxyphenylpyruvate:oxygen oxidoreductase (hydroxylating,decarboxylating), EC 1.13.11.27
   O2 + p-hydroxyphenylpyruvate ⇌ CO2 + Homogentisate  (cytosol)
   Genes: DDA3937_RS21335

3. chorismate pyruvate-lyase (4-hydroxybenzoate-forming), EC 4.1.3.40
   Chorismate → Pyruvate + 4-Hydroxybenzoate  (cytosol)
   Genes: DDA3937_RS02740

4. solanesyl-diphosphate:4-hydroxybenzoate nonaprenyltransferase, EC 2.5.1.39
   4-Hydroxybenzoate + Solanesyl diphosphate ⇌ PPi + H+ + Nonaprenyl-4-hydroxybenzoate  (cytosol)
   Genes: DDA3937_RS02745

5. all-trans-octaprenyl-diphosphate:4-hydroxybenzoate 3-octaprenyltransferase, EC 2.5.1.-, 2.5.1.39
   4-Hydroxybenzoate + Farnesylfarnesylgeraniol → PPi + H+ + 3-Octaprenyl-4-hydroxybenzoate  (cytosol)
   Genes: DDA3937_RS02745

6. 3-octaprenyl-4-hydroxybenzoate carboxy-lyase, EC 4.1.1.-
   H+ + 3-Octaprenyl-4-hydroxybenzoate → CO2 + 2-Octaprenylphenol  (cytosol)
   Genes: DDA3937_RS14430

7. rxn03394, EC 1.14.13.-
   NADPH + O2 + H+ + 2-Octaprenylphenol → H2O + NADP + 2-Octaprenyl-6-hydroxyphenol  (cytosol)
   Genes: DDA3937_RS20320

8. S-adenosyl-L-methionine:3-(all-trans-octaprenyl)benzene-1,2-diol 2-O-methyltransferase, EC 2.1.1.222
   S-Adenosyl-L-methionine + 2-Octaprenyl-6-hydroxyphenol ⇌ S-Adenosyl-homocysteine + H+ + 2-Octaprenyl-6-methoxyphenol  (cytosol)
   Genes: DDA3937_RS05880

9. 3-demethylubiquinone-9 3-o-methyltransferase, EC 2.1.1.64
   S-Adenosyl-L-methionine + 2-Octaprenyl-3-methyl-5-hydroxy-6-methoxy-1,4-benzoquinone ⇌ S-Adenosyl-homocysteine + H+ + Ubiquinone-8  (cytosol)
   Genes: DDA3937_RS05880

10. Chorismate hydroxymutase, EC 5.4.4.2, 5.4.99.6
   Chorismate ⇌ Isochorismate  (cytosol)
   Genes: DDA3937_RS05910 or DDA3937_RS14705 or DDA3937_RS05910

11. 2-succinyl-5-enolpyruvyl-6-hydroxy-3-cyclohexene-1-carboxylate synthase, EC 2.2.1.9
   2-Oxoglutarate + H+ + Isochorismate → CO2 + 2-Succinyl-5-enolpyruvyl-6-hydroxy-3-cyclohexene-1-carboxylate  (cytosol)
   Genes: DDA3937_RS05915

12. 2-succinyl-6-hydroxy-2,4-cyclohexadiene-1-carboxylate synthase, EC 4.2.99.20
   2-Succinyl-5-enolpyruvyl-6-hydroxy-3-cyclohexene-1-carboxylate → Pyruvate + SHCHC  (cytosol)
   Genes: DDA3937_RS05920

13. (1R,6R)-6-hydroxy-2-succinylcyclohexa-2,4-diene-1-carboxylate hydrolyase (2-succinylbenzoate-forming), EC 4.2.1.113
   SHCHC → H2O + Succinylbenzoate  (cytosol)
   Genes: DDA3937_RS05930

14. O-Succinylbenzoate:CoA ligase (AMP-forming), EC 6.2.1.26
   ATP + CoA + Succinylbenzoate → PPi + AMP + H+ + Succinylbenzoyl-CoA  (cytosol)
   Genes: DDA3937_RS05935

15. O-Succinylbenzoyl-CoA 1,4-dihydroxy-2-naphthoate-lyase, EC 4.1.3.36
   Succinylbenzoyl-CoA → CoA + 1-4-Dihydroxy-2-naphthoate  (cytosol)
   Genes: DDA3937_RS05925

16. 4-(2-carboxyphenyl)-4-oxobutanoyl-CoA dehydratase (cyclizing), EC 4.1.3.36
   H+ + Succinylbenzoyl-CoA → H2O + 1,4-Dihydroxy-2-naphthoyl-CoA  (cytosol)
   Genes: DDA3937_RS05925

17. rxn03397_c0, EC 2.1.1.201
   S-Adenosyl-L-methionine + 2-Octaprenyl-6-methoxy-1,4-benzoquinone → S-Adenosyl-homocysteine + H+ + 2-Octaprenyl-3-methyl-6-methoxy-1,4-benzoquinone  (cytosol)

18. 2-Octaprenyl-3-methyl-6-methoxy-1,4-benzoquinone ,NADPH2:oxygen oxidoreductase, EC 1.14.13.-
   NADPH + O2 + H+ + 2-Octaprenyl-3-methyl-6-methoxy-1,4-benzoquinone → H2O + NADP + 2-Octaprenyl-3-methyl-5-hydroxy-6-methoxy-1,4-benzoquinone  (cytosol)
   Genes: DDA3937_RS06255

Genes: DDA3937_RS05925, DDA3937_RS05880, DDA3937_RS02745, DDA3937_RS05920, DDA3937_RS08230, DDA3937_RS14180, DDA3937_RS12915, DDA3937_RS07555, DDA3937_RS00500, DDA3937_RS14050, DDA3937_RS01120, DDA3937_RS02130, DDA3937_RS17545, DDA3937_RS09730, DDA3937_RS02740, DDA3937_RS06255, DDA3937_RS21335, DDA3937_RS14430, DDA3937_RS05915, DDA3937_RS20320, DDA3937_RS05935, DDA3937_RS05910, DDA3937_RS14705, DDA3937_RS05930